Multi-process regulation > Rop-GTPase regulatory system > ROP GTPase effector activities
Triticum dicoccoides, MapMan bin assignment (PLAZA 5.0)

Identifier: 27.4.5
Parent bin: Multi-process regulation > Rop-GTPase regulatory system
Child terms with annotated genes: Multi-process regulation > Rop-GTPase regulatory system > ROP GTPase effector activities > GTPase effector (RIP) (1); Multi-process regulation > Rop-GTPase regulatory system > ROP GTPase effector activities > GTPase effector (RIC) (20); Multi-process regulation > Rop-GTPase regulatory system > ROP GTPase effector activities > GTPase effector (BDR) (14)

Multi-process regulation > Rop-GTPase regulatory system > ROP GTPase effector activities > GTPase effector (RIP) (1):
TRIDC3BG049550

Multi-process regulation > Rop-GTPase regulatory system > ROP GTPase effector activities > GTPase effector (RIC) (20):
LOC119272672, LOC119287421, LOC119287422, LOC119306770, LOC119312832, LOC119319395, LOC119352207, LOC119356562, LOC119359378, LOC119365761, LOC119367704, TRIDC2BG078740, TRIDC3AG060100, TRIDC3BG067880, TRIDC3BG068090, TRIDC4AG051020, TRIDC5BG079850, TRIDC6AG056290, TRIDC6BG024440, TRIDC6BG065770

Multi-process regulation > Rop-GTPase regulatory system > ROP GTPase effector activities > GTPase effector (BDR) (14):
- LOC119284636 (uncharacterized LOC119284636)
- LOC119290868 (uncharacterized LOC119290868)
- TRIDC5BG012840
- TRIDC4AG037520
- TRIDC4BG012060
- LOC119330380 (uncharacterized LOC119330380)
- LOC119266652 (uncharacterized LOC119266652)
- TRIDC5AG010910
- LOC119363141 (uncharacterized LOC119363141)
- LOC119272079 (uncharacterized LOC119272079)
- TRIDC4BG048780
- LOC119354043 (uncharacterized LOC119354043)
- TRIDC4AG012670
- LOC119281544 (uncharacterized LOC119281544)
